Pyruvate oxidation in Parvibaculum lavamentivorans DS-1

Genome GCF_000017565.1 (Alphaproteobacteria); 3 of 10 orthologous groups present.

- AcoB, Pyruvate/2-oxoglutarate/acetoin dehydrogenase complex, dehydrogenase (E1) component, beta subunit (COG0022; EC 1.2.4.1): PLAV_RS15970 (WP_012112069.1, 467 aa)
- AceF, Pyruvate/2-oxoglutarate dehydrogenase complex, dihydrolipoamide acyltransferase (E2) component (COG0508; EC 2.3.1.12): PLAV_RS07370 (WP_012110355.1, 413 aa), PLAV_RS15965 (WP_012112068.1, 430 aa), PLAV_RS15970 (WP_012112069.1, 467 aa)
- AcoA, TPP-dependent pyruvate or acetoin dehydrogenase subunit alpha (COG1071; EC 1.2.4.1): PLAV_RS15975 (WP_012112070.1, 341 aa)
Not found in this genome: PorA (COG0674), PorB (COG1013), PorG (COG1014), PorD (COG1144), PflD (COG1882), AceE (COG2609), PDC1 (COG3961)
